Organism: Zea mays Il14H
Source: MaizeGDB_E2P2_Il14H E2P2 pathway table (computationally predicted pathway/genome database)

Reaction steps:
1. UDP-α-D-glucose + (indol-3-yl)acetate => indole-3-acetyl-β-1-D-glucose + UDP (EC 2.4.1.121)
   enzyme: indole-3-acetate beta-glucosyltransferase, encoded by Zm00028ab054360

Genes (1): Zm00028ab054360

The pathway described above is: superpathway of indole-3-acetate conjugate biosynthesis

Identifier: PWY-1782
Synonyms: superpathway of IAA conjugation; superpathway of indole-3-acetic acid conjugate biosynthesis; superpathway of IAA conjugate biosynthesis
Pathway class: Indole-3-acetate Inactivation
Linked pathways: (indol-3-yl)acetate -> indole-3-acetate biosynthesis II
Evidence in the reference record: experimental
References: PMID 9733548

Summary (from the reference record of this pathway):
There are at least two types of IAA conjugates: ester and amide conjugates. The ester conjugates are formed with sugars or polyols through an oxygen bridge, whereas the amide conjugates are formed with amino acids or polypeptides through an amide bond. The content of conjugates varies among different plants. Arabidopsis leaves contain predominantly amide conjugates while maize has been shown to possess various ester conjugates. IAA-polypeptides are proposed to constitute the bulk fraction of amide conjugates in Arabidopsis. A 35kDa protein covalently linked with IAA was detected using the bean IAP1 protein probe [PMID 11830675]. In addition to the amide conjugates IAA-glucose has been detected in Arabidopsis leaves. It is thought IAA-glucose is an intermediate in IAA metabolism. Unlike what is known in maize, the next coupling reaction has not been identified for IAA-glucose. Although considerable studies (esp. radio tracer experiments) have been carried out in the area of IAA amide conjugate biosynthesis in Arabidopsis, enzymes and enzymatic reactions are poorly characterized.
